One subsystem of EMBL GEMs Nitrosospira lacus APG3, a genome-scale metabolic model of Nitrosospira lacus APG3: 119 reactions and 101 genes.
The model file names no subsystems; reactions are grouped by the subsystem or pathway that their identifiers have in BiGG, VMH, KEGG or MetaCyc, so a group may be only a fragment of its pathway.

1. 4-aminobenzoate synthase, EC 4.1.3.38
   4-amino-4-deoxychorismate → 4-Aminobenzoate + H+ + Pyruvate  (cytosol)
   Genes: WP_004177215.1

2. Dihydropteroate synthase, EC 2.5.1.15
   4-Aminobenzoate + 6-hydroxymethyl-dihydropterin pyrophosphate → Dihydropteroate + Diphosphate  (cytosol)
   Genes: WP_004174926.1

3. Dihydrofolate synthase, EC 6.3.2.17
   ATP + Dihydropteroate + L-Glutamate → ADP + 7,8-Dihydrofolate + H+ + Phosphate  (cytosol)
   Genes: WP_004179967.1

4. Dihydrofolate reductase, EC 1.5.1.3
   7,8-Dihydrofolate + H+ + NADPH ⇌ NADP+ + 5,6,7,8-Tetrahydrofolate  (cytosol)
   Genes: WP_004177012.1

5. 1-deoxy-D-xylulose 5-phosphate synthase, EC 2.2.1.7
   Glyceraldehyde 3-phosphate + H+ + Pyruvate → CO2 + 1-deoxy-D-xylulose 5-phosphate  (cytosol)
   Genes: WP_085921881.1

6. 1-deoxy-D-xylulose reductoisomerase, EC 1.1.1.267
   1-deoxy-D-xylulose 5-phosphate + H+ + NADPH → 2-C-methyl-D-erythritol 4-phosphate + NADP+  (cytosol)
   Genes: WP_004174105.1

7. 2-C-methyl-D-erythritol 4-phosphate cytidylyltransferase, EC 2.7.7.60
   2-C-methyl-D-erythritol 4-phosphate + CTP + H+ → 4-(cytidine 5'-diphospho)-2-C-methyl-D-erythritol + Diphosphate  (cytosol)
   Genes: WP_004176265.1

8. 4-(cytidine 5'-diphospho)-2-C-methyl-D-erythritol kinase, EC 2.7.1.148
   4-(cytidine 5'-diphospho)-2-C-methyl-D-erythritol + ATP → 2-phospho-4-(cytidine 5'-diphospho)-2-C-methyl-D-erythritol + ADP + H+  (cytosol)
   Genes: WP_085921917.1

9. 2-C-methyl-D-erythritol 2,4-cyclodiphosphate synthase, EC 4.6.1.12
   2-phospho-4-(cytidine 5'-diphospho)-2-C-methyl-D-erythritol → 2-C-methyl-D-erythritol 2,4-cyclodiphosphate + CMP  (cytosol)
   Genes: WP_040851770.1

10. 2C-methyl-D-erythritol 2,4 cyclodiphosphate dehydratase
   2-C-methyl-D-erythritol 2,4-cyclodiphosphate + NADH → 1-hydroxy-2-methyl-2-(E)-butenyl 4-diphosphate + H2O + NAD+  (cytosol)
   Genes: WP_004180243.1

11. 1-hydroxy-2-methyl-2-(E)-butenyl 4-diphosphate reductase (dmpp), EC 1.17.1.2
   H+ + 1-hydroxy-2-methyl-2-(E)-butenyl 4-diphosphate + NADH → Dimethylallyl diphosphate + H2O + NAD+  (cytosol)
   Genes: WP_004175567.1 or WP_004179476.1

12. Dimethylallyltranstransferase, EC 2.5.1.1
   Dimethylallyl diphosphate + Isopentenyl diphosphate → Geranyl diphosphate + Diphosphate  (cytosol)
   Genes: WP_085921882.1

13. Geranyltranstransferase, EC 2.5.1.10
   Geranyl diphosphate + Isopentenyl diphosphate → Farnesyl diphosphate + Diphosphate  (cytosol)
   Genes: WP_004177371.1 or WP_040853060.1 or WP_085921882.1

14. Heme O synthase, EC 2.5.1.-
   Farnesyl diphosphate + H2O + Protoheme → Heme O + Diphosphate  (cytosol)
   Genes: WP_004175068.1

15. Octaprenyl pyrophosphate synthase, EC 2.5.1.90
   Farnesyl diphosphate + 5 Isopentenyl diphosphate → All-trans-Octaprenyl diphosphate + 5 Diphosphate  (cytosol)
   Genes: WP_004177898.1

16. 1,4-dihydroxy-2-naphthoate octaprenyltransferase
   1,4-Dihydroxy-2-naphthoate + All-trans-Octaprenyl diphosphate → 2-Demethylmenaquinone 8 + CO2 + H+ + Diphosphate  (cytosol)

17. S-adenosylmethione:2-demethylmenaquinone methyltransferase
   2-Demethylmenaquinone 8 + S-Adenosyl-L-methionine → S-Adenosyl-L-homocysteine + H+ + Menaquinone 8  (cytosol)
   Genes: WP_004174460.1

18. L-aspartate oxidase
   L-Aspartate + Menaquinone 8 → H+ + Iminoaspartate + Menaquinol 8  (cytosol)
   Genes: WP_004177449.1

19. Quinolinate synthase, EC 2.5.1.72
   Dihydroxyacetone phosphate + Iminoaspartate → 2 H2O + Phosphate + Quinolinate  (cytosol)
   Genes: WP_004176323.1

20. Nicotinate-nucleotide diphosphorylase (carboxylating), EC 2.4.2.19
   2 H+ + 5-Phospho-alpha-D-ribose 1-diphosphate + Quinolinate → CO2 + Nicotinate D-ribonucleotide + Diphosphate  (cytosol)
   Genes: WP_004179865.1

21. Hydroxybenzoate octaprenyltransferase, EC 2.5.1.39
   4-Hydroxybenzoate + All-trans-Octaprenyl diphosphate → 3-Octaprenyl-4-hydroxybenzoate + Diphosphate  (cytosol)
   Genes: WP_081607255.1

22. Octaprenyl-hydroxybenzoate decarboxylase, EC 4.1.1.98
   3-Octaprenyl-4-hydroxybenzoate + H+ → 2-Octaprenylphenol + CO2  (cytosol)
   Genes: WP_004177078.1

23. 2-Octaprenylphenol hydroxylase
   2-Octaprenylphenol + 0.5 O2 → 2-Octaprenyl-6-hydroxyphenol  (cytosol)
   Genes: WP_004179352.1

24. Undecaprenyl diphosphate synthase, EC 2.5.1, 2.5.1.31, 2.5.1.
   Farnesyl diphosphate + 8 Isopentenyl diphosphate → 8 Diphosphate + Undecaprenyl diphosphate  (cytosol)
   Genes: WP_004177371.1 or WP_040851052.1

25. 1-hydroxy-2-methyl-2-(E)-butenyl 4-diphosphate reductase (ipdp), EC 1.17.1.2
   H+ + 1-hydroxy-2-methyl-2-(E)-butenyl 4-diphosphate + NADH → H2O + Isopentenyl diphosphate + NAD+  (cytosol)
   Genes: WP_004175567.1 or WP_004179476.1

26. Pyridoxine 5'-phosphate synthase
   1-deoxy-D-xylulose 5-phosphate + NAD+ + O-Phospho-4-hydroxy-L-threonine → CO2 + H+ + 2 H2O + NADH + Pyridoxine 5'-phosphate + Phosphate  (cytosol)
   Genes: WP_004174632.1 and WP_040852102.1

27. Pyridoxine 5'-phosphate oxidase, EC 1.4.3.5
   O2 + Pyridoxine 5'-phosphate → Hydrogen peroxide + Pyridoxal 5'-phosphate  (cytosol)
   Genes: WP_004180221.1

28. D-alanine transaminase
   D-Alanine + Pyridoxal 5'-phosphate → Pyridoxamine 5'-phosphate + Pyruvate  (cytosol)
   Genes: WP_004175637.1

29. Pyridoxamine 5'-phosphate oxidase, EC 1.4.3.5
   H2O + O2 + Pyridoxamine 5'-phosphate → Hydrogen peroxide + Ammonium + Pyridoxal 5'-phosphate  (cytosol)
   Genes: WP_004180221.1

30. Alanine transaminase
   L-Alanine + Pyridoxal 5'-phosphate → Pyridoxamine 5'-phosphate + Pyruvate  (cytosol)
   Genes: WP_004175637.1

31. Thiazole phosphate synthesis
   ATP + L-Cysteine + 1-deoxy-D-xylulose 5-phosphate + L-Tyrosine → 4-Methyl-5-(2-phosphoethyl)-thiazole + L-Alanine + AMP + CO2 + H+ + H2O + Diphosphate + 4-Hydroxy-benzyl alcohol  (cytosol)
   Genes: WP_004175628.1 or WP_004175877.1

32. Thiamine-phosphate diphosphorylase, EC 2.5.1.3
   2-Methyl-4-amino-5-hydroxymethylpyrimidine diphosphate + 4-Methyl-5-(2-phosphoethyl)-thiazole + H+ → Diphosphate + Thiamin monophosphate  (cytosol)
   Genes: WP_040852648.1

33. Thiamine-phosphate kinase, EC 2.7.4.16
   ATP + Thiamin monophosphate → ADP + Thiamine diphosphate  (cytosol)
   Genes: WP_004175628.1

34. Thiamin pyrophosphatase, EC 3.6.1.15
   H2O + Thiamine diphosphate → H+ + Phosphate + Thiamin monophosphate  (cytosol)
   Genes: WP_004174373.1

35. Acidphosphatase, EC 3.1.3.2
   2 H2O + Thiamine diphosphate → H+ + 2 Phosphate + Thiamin  (cytosol)

36. Thiazole phosphate synthesis
   ATP + Dehydroglycine + 1-deoxy-D-xylulose 5-phosphate + H+ + IscS with bound sulfur + NADPH → 4-Methyl-5-(2-phosphoethyl)-thiazole + AMP + CO2 + 2 H2O + IscS sulfur acceptor protein + NADP+ + Diphosphate  (cytosol)
   Genes: WP_004174080.1 and WP_004175541.1 and WP_081607287.1 and WP_085922051.1

37. ISC Cysteine desulfuration
   L-Cysteine + IscS sulfur acceptor protein → L-Alanine + IscS with bound sulfur  (cytosol)
   Genes: WP_004174080.1

38. ISC [2Fe-2S] regeneration
   [2Fe-1S] desulfurated iron-sulfur cluster + IscS with bound sulfur + IscU scaffold protein → 4 H+ + IscS sulfur acceptor protein + IscU with bound [2Fe-2S] cluster  (cytosol)
   Genes: WP_004174031.1 and WP_004174080.1

39. ISC [2Fe-2S] Synthesis II
   FADH2 + 2 Fe2+ + 2 IscS with bound sulfur + IscU with bound [2Fe-2S] cluster → FAD + 6 H+ + 2 IscS sulfur acceptor protein + IscU with two bound [2Fe-2S] clusters  (cytosol)
   Genes: WP_004174031.1 and WP_004174080.1

40. ISC [4Fe-4S] Reduction
   FADH2 + 2 H+ + IscU with two bound [2Fe-2S] clusters → FAD + IscU with bound [4Fe-4S] cluster  (cytosol)
   Genes: WP_004174031.1 or (WP_004174031.1 and WP_004174080.1)

41. ISC [4Fe-4S] Transfer
   4 H+ + IscU with bound [4Fe-4S] cluster → [4Fe-4S] iron-sulfur cluster + IscU scaffold protein  (cytosol)
   Genes: (WP_004174031.1 and WP_004174037.1) or (WP_004174031.1 and WP_004174080.1)

42. Lipoate synthase
   [4Fe-4S] iron-sulfur cluster + 2 S-Adenosyl-L-methionine + H+ + NAD+ + Octanoate (protein bound) → [2Fe-2S] iron-sulfur cluster + 2 5'-Deoxyadenosine + 2 Fe2+ + Lipoate (protein bound) + 2 L-Methionine + NADH  (cytosol)
   Genes: WP_004179425.1

43. Biotin synthase
   [2Fe-2S] iron-sulfur cluster + S-Adenosyl-L-methionine + Dethiobiotin → [2Fe-1S] desulfurated iron-sulfur cluster + Biotin + 5'-Deoxyadenosine + H+ + L-Methionine  (cytosol)
   Genes: WP_051049046.1

44. Biotin synthase, EC 2.8.1.6
   Dethiobiotin + 2 Sulfur ⇌ Biotin + Hydrogen sulfide  (cytosol)

45. 5'-deoxyadenosine nuclosidase
   5'-Deoxyadenosine + H2O → 5'-deoxyribose + Adenine  (cytosol)

46. Ferrochelatase, EC 4.99.1.1
   Fe2+ + Protoporphyrin → 2 H+ + Protoheme  (cytosol)
   Genes: WP_004180576.1

47. Sirohydrochlorin ferrochelatase, EC 4.99.1.4
   Fe2+ + Sirohydrochlorin → 3 H+ + Siroheme  (cytosol)
   Genes: WP_004174316.1

48. ISC [2Fe-2S] Transfer
   4 H+ + IscU with bound [2Fe-2S] cluster → [2Fe-2S] iron-sulfur cluster + IscU scaffold protein  (cytosol)
   Genes: (WP_004174031.1 and WP_004174037.1) or (WP_004174031.1 and WP_004174080.1)

49. S-adenosylmethione:2-demthylmenaquinole methyltransferase (menaquinone 8), EC 2.1.1.163
   2-Demethylmenaquinol 8 + S-Adenosyl-L-methionine → S-Adenosyl-L-homocysteine + H+ + Menaquinol 8  (cytosol)
   Genes: WP_004174460.1 or WP_004175763.1

50. 4-amino-2-methyl-5-phosphomethylpyrimidine synthetase
   5-amino-1-(5-phospho-D-ribosyl)imidazole + H2O → 4-Amino-2-methyl-5-phosphomethylpyrimidine + 2 Formate + 4 H+  (cytosol)
   Genes: WP_004174251.1

51. Phosphomethylpyrimidine kinase, EC 2.7.4.7
   4-Amino-2-methyl-5-phosphomethylpyrimidine + ATP → 2-Methyl-4-amino-5-hydroxymethylpyrimidine diphosphate + ADP  (cytosol)
   Genes: WP_004178810.1 or WP_040852648.1

52. 2-Methyl-4-amino-5-hydroxymethylpyrimidine diphosphatase
   2-Methyl-4-amino-5-hydroxymethylpyrimidine diphosphate + H2O → 4-Amino-2-methyl-5-phosphomethylpyrimidine + H+ + Phosphate  (cytosol)
   Genes: WP_004174373.1 or WP_004176001.1

53. 4-amino-2-methyl-5-phosphomethylpyrimidine synthetase
   5-amino-1-(5-phospho-D-ribosyl)imidazole + H2O + NAD+ → 4-Amino-2-methyl-5-phosphomethylpyrimidine + 2 Formate + 3 H+ + NADH  (cytosol)
   Genes: WP_004174251.1

54. L-aspartate oxidase
   L-Aspartate + Ubiquinone-8 → H+ + Iminoaspartate + Ubiquinol-8  (cytosol)
   Genes: WP_004177449.1

55. L-aspartate oxidase, EC 1.5.99
   L-Aspartate + Fumarate → H+ + Iminoaspartate + Succinate  (cytosol)
   Genes: WP_004177449.1

56. L-aspartate oxidase, EC 1.4.3.16
   L-Aspartate + O2 → H+ + Hydrogen peroxide + Iminoaspartate  (cytosol)
   Genes: WP_004177449.1

57. Biotin synthase (ala-L producing)
   L-Cysteine + Dethiobiotin → L-Alanine + Biotin + 2 H+  (cytosol)
   Genes: WP_051049046.1

58. Biotin synthase, EC 2.8.1.6
   S-Adenosyl-L-methionine + Dethiobiotin + Sulfur → Biotin + 5'-Deoxyadenosine + H+ + L-Methionine  (cytosol)
   Genes: WP_051049046.1

59. Chorismate pyruvate lyase, EC 4.1.3.40
   Chorismate → 4-Hydroxybenzoate + Pyruvate  (cytosol)
   Genes: WP_004177089.1

60. 3,4-Dihydroxy-2-butanone-4-phosphate synthase, EC 4.1.99.12
   D-Ribulose 5-phosphate → 3,4-dihydroxy-2-butanone 4-phosphate + Formate + H+  (cytosol)
   Genes: WP_004175631.1

61. Riboflavin synthase, EC 2.5.1.78
   4-(1-D-Ribitylamino)-5-aminouracil + 3,4-dihydroxy-2-butanone 4-phosphate → 6,7-Dimethyl-8-(1-D-ribityl)lumazine + 2 H2O + Phosphate  (cytosol)
   Genes: WP_004175630.1

62. Riboflavin synthase, EC 2.5.1.9
   2 6,7-Dimethyl-8-(1-D-ribityl)lumazine → 4-(1-D-Ribitylamino)-5-aminouracil + Riboflavin  (cytosol)
   Genes: WP_004175630.1 or WP_040851534.1

63. Riboflavin kinase, EC 2.7.1.26
   ATP + Riboflavin → ADP + FMN + H+  (cytosol)
   Genes: WP_004176330.1 or WP_004180465.1

64. FMN adenylyltransferase, EC 2.7.7.2
   ATP + FMN + H+ → FAD + Diphosphate  (cytosol)
   Genes: WP_004180465.1

65. FMN reductase, EC 1.5.1.42
   FMN + H+ + NADH → Reduced FMN + NAD+  (cytosol)
   Genes: WP_004178113.1 or WP_004181322.1

66. 1,4-dihydroxy-2-napthoyl-CoA synthase
   H+ + O-Succinylbenzoyl-CoA → 1,4-dihydroxy-2-napthoyl-CoA + H2O  (cytosol)

67. 1,4-dihydroxy-2-napthoyl-CoA thioesterase
   1,4-dihydroxy-2-napthoyl-CoA + H2O → CoA + 1,4-Dihydroxy-2-naphthoate + H+  (cytosol)
   Genes: WP_004175866.1

68. Erythrose 4-phosphate dehydrogenase, EC 1.2.1.72
   D-Erythrose 4-phosphate + H2O + NAD+ ⇌ 4-Phospho-D-erythronate + 2 H+ + NADH  (cytosol)
   Genes: WP_040852441.1

69. Erythronate 4-phosphate (4per) dehydrogenase, EC 1.1.1.290
   4-Phospho-D-erythronate + NAD+ ⇌ H+ + NADH + 2-Oxo-3-hydroxy-4-phosphobutanoate  (cytosol)

70. O-Phospho-4-hydroxy-L-threonine:2-oxoglutarate aminotransferase, EC 2.6.1.52
   L-Glutamate + 2-Oxo-3-hydroxy-4-phosphobutanoate ⇌ 2-Oxoglutarate + O-Phospho-4-hydroxy-L-threonine  (cytosol)
   Genes: WP_004179773.1

71. GDP diphosphokinase, EC 2.7.6.5
   ATP + GDP → AMP + H+ + Guanosine 3',5'-bis(diphosphate)  (cytosol)
   Genes: WP_004175517.1 or WP_004180770.1

72. Guanosine-3',5'-bis(diphosphate) 3'-diphosphatase, EC 3.1.7.2
   H2O + Guanosine 3',5'-bis(diphosphate) → GDP + Diphosphate  (cytosol)
   Genes: WP_004175517.1

73. Gamma-glutamylcysteine synthetase, EC 6.3.2.2
   ATP + L-Cysteine + L-Glutamate → ADP + Gamma-L-Glutamyl-L-cysteine + H+ + Phosphate  (cytosol)
   Genes: WP_085922043.1

74. Glutathione synthetase, EC 6.3.2.3
   ATP + Gamma-L-Glutamyl-L-cysteine + Glycine → ADP + Reduced glutathione + H+ + Phosphate  (cytosol)
   Genes: WP_004175133.1

75. Formaldehyde glutathione ligase (spontaneous), EC 4.4.1.22
   Formaldehyde + Reduced glutathione ⇌ Hydroxymethylglutathione  (cytosol)
   Genes: none (spontaneous)

76. Formaldehyde dehydrogenase, EC 1.1.1, 1.1.1.284
   Hydroxymethylglutathione + NAD+ ⇌ S-Formylglutathione + H+ + NADH  (cytosol)
   Genes: WP_040851127.1

77. S-Formylglutathione hydralase, EC 3.1.2.12
   S-Formylglutathione + H2O → Formate + Reduced glutathione + H+  (cytosol)
   Genes: WP_004174471.1

78. Glutathione oxidoreductase, EC 1.8.1.7
   Oxidized glutathione + H+ + NADPH ⇌ 2 Reduced glutathione + NADP+  (cytosol)

79. GTP cyclohydrolase I, EC 3.5.4.16
   GTP + H2O → 2-Amino-4-hydroxy-6-(erythro-1,2,3-trihydroxypropyl)dihydropteridine triphosphate + Formate + H+  (cytosol)
   Genes: WP_004174139.1 or WP_004180569.1 or WP_085921880.1

80. Dihydroneopterin triphosphate pyrophosphatase, EC 3.6.1.67
   2-Amino-4-hydroxy-6-(erythro-1,2,3-trihydroxypropyl)dihydropteridine triphosphate + H2O → Dihydroneopterin monophosphate + H+ + Diphosphate  (cytosol)
   Genes: WP_004176322.1 or WP_004178164.1 or WP_085922051.1

81. Dihydroneopterin monophosphate dephosphorylase, EC 3.6.1.-
   Dihydroneopterin monophosphate + H2O → Dihydroneopterin + Phosphate  (cytosol)
   Genes: WP_004178164.1

82. Dihydroneopterin aldolase reversible, EC 4.1.2.25
   Dihydroneopterin ⇌ 6-hydroxymethyl dihydropterin + Glycolaldehyde  (cytosol)
   Genes: WP_004179467.1

83. 6-hydroxymethyl-dihydropterin pyrophosphokinase, EC 2.7.6.3
   6-hydroxymethyl dihydropterin + ATP → 6-hydroxymethyl-dihydropterin pyrophosphate + AMP + H+  (cytosol)
   Genes: WP_004175693.1

84. GTP cyclohydrolase II (25drapp), EC 3.5.4.25
   GTP + 3 H2O → 2,5-Diamino-6-(ribosylamino)-4-(3H)-pyrimidinone 5'-phosphate + Formate + 2 H+ + Diphosphate  (cytosol)
   Genes: WP_004175631.1

85. Diaminohydroxyphosphoribosylaminopryrimidine deaminase (25drapp), EC 3.5.4.26
   2,5-Diamino-6-(ribosylamino)-4-(3H)-pyrimidinone 5'-phosphate + H+ + H2O → 5-Amino-6-(5'-phosphoribosylamino)uracil + Ammonium  (cytosol)
   Genes: WP_040851535.1

86. 5-amino-6-(5-phosphoribosylamino)uracil reductase, EC 1.1.1.193
   5-Amino-6-(5'-phosphoribosylamino)uracil + H+ + NADPH → 5-Amino-6-(5'-phosphoribitylamino)uracil + NADP+  (cytosol)
   Genes: WP_040851535.1

87. Pyrimidine phosphatase, EC 3.1.3.-
   5-Amino-6-(5'-phosphoribitylamino)uracil + H2O → 4-(1-D-Ribitylamino)-5-aminouracil + Phosphate  (cytosol)

88. GTP diphosphokinase, EC 2.7.6.5
   ATP + GTP → AMP + Guanosine 3'-diphosphate 5'-triphosphate + H+  (cytosol)
   Genes: WP_004180770.1

89. Guanosine 3'-diphosphate 5'-triphosphate 3'-diphosphatase, EC 3.1.7.2
   Guanosine 3'-diphosphate 5'-triphosphate + H2O → GTP + Diphosphate  (cytosol)
   Genes: WP_004175517.1

90. Guanosine-5'-triphosphate,3'-diphosphate diphosphatase, EC 3.6.1.40
   Guanosine 3'-diphosphate 5'-triphosphate + H2O → H+ + Phosphate + Guanosine 3',5'-bis(diphosphate)  (cytosol)
   Genes: WP_051048901.1

91. Hydroxyethylthiazole kinase, EC 2.7.1.50
   4-Methyl-5-(2-hydroxyethyl)-thiazole + ATP → 4-Methyl-5-(2-phosphoethyl)-thiazole + ADP + H+  (cytosol)

92. Hydroxymethylpyrimidine kinase (ATP), EC 2.7.1.49
   4-Amino-5-hydroxymethyl-2-methylpyrimidine + ATP → 4-Amino-2-methyl-5-phosphomethylpyrimidine + ADP + H+  (cytosol)
   Genes: WP_004178810.1 or WP_040852648.1

93. Lipoyl(octanoyl) transferase
   H+ + Octanoyl-ACP (n-C8:0ACP) → Acyl carrier protein + Octanoate (protein bound)  (cytosol)
   Genes: WP_004179426.1

94. 3-methyl-2-oxobutanoate hydroxymethyltransferase, EC 2.1.2.11
   3-Methyl-2-oxobutanoate + H2O + 5,10-Methylenetetrahydrofolate → 2-Dehydropantoate + 5,6,7,8-Tetrahydrofolate  (cytosol)
   Genes: WP_004175695.1

95. 2-dehydropantoate 2-reductase, EC 1.1.1.169
   2-Dehydropantoate + H+ + NADPH → NADP+ + (R)-Pantoate  (cytosol)

96. Pantothenate synthase, EC 6.3.2.1
   Beta-Alanine + ATP + (R)-Pantoate → AMP + H+ + (R)-Pantothenate + Diphosphate  (cytosol)
   Genes: WP_040851564.1

97. Pantothenate kinase, EC 2.7.1.33
   ATP + (R)-Pantothenate → D-4'-Phosphopantothenate + ADP + H+  (cytosol)
   Genes: WP_004179503.1

98. Phosphopantothenate-cysteine ligase, EC 6.3.2.5
   D-4'-Phosphopantothenate + CTP + L-Cysteine → N-((R)-4-Phosphopantothenoyl)-L-cysteine + CMP + H+ + Diphosphate  (cytosol)
   Genes: WP_004176241.1

99. Phosphopantothenoylcysteine decarboxylase, EC 4.1.1.36
   N-((R)-4-Phosphopantothenoyl)-L-cysteine + H+ → CO2 + Pantetheine 4'-phosphate  (cytosol)
   Genes: WP_004176241.1

100. Pantetheine-phosphate adenylyltransferase, EC 2.7.7.3
   ATP + H+ + Pantetheine 4'-phosphate → Dephospho-CoA + Diphosphate  (cytosol)
   Genes: WP_004175892.1

101. Dephospho-CoA kinase, EC 2.7.1.24
   ATP + Dephospho-CoA → ADP + CoA + H+  (cytosol)
   Genes: WP_004176263.1

102. NAD diphosphatase, EC 3.6.1.9
   H2O + NAD+ → AMP + 2 H+ + NMN  (cytosol)
   Genes: WP_004174132.1

103. Nicotinamide-nucleotide adenylyltransferase, EC 2.7.7.18
   ATP + H+ + NMN → NAD+ + Diphosphate  (cytosol)
   Genes: WP_004178181.1 or WP_081607243.1

104. NAD kinase, EC 2.7.1.23
   ATP + NAD+ → ADP + H+ + NADP+  (cytosol)
   Genes: WP_040853123.1

105. NAD synthase (nh3), EC 6.3.1.5
   ATP + Deamino-NAD+ + Ammonium → AMP + H+ + NAD+ + Diphosphate  (cytosol)
   Genes: WP_004174372.1 or WP_004180830.1

106. Nicotinamidase, EC 3.5.1.19
   H2O + Nicotinamide → Nicotinate + Ammonium  (cytosol)
   Genes: WP_004178919.1 or WP_004179656.1

107. Tyrosine lyase, EC 4.1.99.19
   S-Adenosyl-L-methionine + NADPH + L-Tyrosine → P-Cresol + 5'-Deoxyadenosine + Dehydroglycine + H+ + L-Methionine + NADP+  (cytosol)
   Genes: WP_004175539.1

108. Coproporphyrinogen oxidase (O2 required), EC 1.3.3.3
   Coproporphyrinogen III + 2 H+ + O2 → 2 CO2 + 2 H2O + Protoporphyrinogen IX  (cytosol)
   Genes: WP_004175316.1

109. Protoporphyrinogen oxidase (aerobic), EC 1.3.3.4
   1.5 O2 + Protoporphyrinogen IX → 3 H2O + Protoporphyrin  (cytosol)
   Genes: WP_004178352.1 or WP_004180484.1

110. Oxygen Independent coproporphyrinogen-III oxidase, EC 1.3.99.22
   2 S-Adenosyl-L-methionine + Coproporphyrinogen III → 2 CO2 + 2 5'-Deoxyadenosine + 2 L-Methionine + Protoporphyrinogen IX  (cytosol)
   Genes: WP_040851515.1

111. Glutamate-1-semialdehyde aminotransferase, EC 5.4.3.8
   L-Glutamate 1-semialdehyde ⇌ 5-Amino-4-oxopentanoate  (cytosol)
   Genes: WP_004178814.1

112. Porphobilinogen synthase, EC 4.2.1.24
   2 5-Amino-4-oxopentanoate → H+ + 2 H2O + Porphobilinogen  (cytosol)
   Genes: WP_040852888.1

113. Hydroxymethylbilane synthase, EC 4.3.1.8
   H2O + 4 Porphobilinogen → Hydroxymethylbilane + 4 Ammonium  (cytosol)
   Genes: WP_004175815.1

114. Uroporphyrinogen-III synthase, EC 4.2.1.75
   Hydroxymethylbilane → H2O + Uroporphyrinogen III  (cytosol)
   Genes: WP_004175813.1

115. Uroporphyrinogen methyltransferase, EC 2.1.1.107
   2 S-Adenosyl-L-methionine + Uroporphyrinogen III → 2 S-Adenosyl-L-homocysteine + Dihydrosirohydrochlorin + H+  (cytosol)
   Genes: WP_004174316.1 or WP_004175812.1

116. Sirohydrochlorin dehydrogenase (NAD), EC 1.3.1.76
   Dihydrosirohydrochlorin + NAD+ → H+ + NADH + Sirohydrochlorin  (cytosol)
   Genes: WP_004174316.1

117. Uroporphyrinogen decarboxylase (uroporphyrinogen III), EC 4.1.1.37
   4 H+ + Uroporphyrinogen III → 4 CO2 + Coproporphyrinogen III  (cytosol)
   Genes: WP_004178360.1

118. Glutamyl-tRNA reductase, EC 1.2.1.70
   L-Glutamyl-tRNA(Glu) + H+ + NADPH → L-Glutamate 1-semialdehyde + NADP+ + TRNA (Glu)  (cytosol)
   Genes: WP_004180481.1

119. Glutamyl-tRNA synthetase, EC 6.1.1.24
   ATP + L-Glutamate + TRNA (Glu) → AMP + L-Glutamyl-tRNA(Glu) + Diphosphate  (cytosol)
   Genes: WP_004181262.1

Subsystem: Cofactor and Prosthetic Group Biosynthesis